AGORA2 Bacillus licheniformis ERR2230107: Aminosugar metabolism
Organism: Bacillus licheniformis ERR2230107
12 reactions and 18 genes.

- N,N-diacetylchitobiose + H2O <-> 2 N-acetyl-D-glucosamine in the cytosol. Hexosaminidase (EC 3.2.1.52), encoded by ERR2230107.contigs.RAST.CDS.444.
- N-acetyl-D-glucosamine + ATP -> N-acetyl-D-glucosamine 6-phosphate(2-) + ADP + H+ in the cytosol. N-Acetylglucosamine Kinase (EC 2.7.1.59), no gene assigned.
- N-acetyl-D-glucosamine 6-phosphate(2-) + H2O -> Acetate + D-Glucosamine 6-phosphate in the cytosol. N-Acetylglucosamine-6-Phosphate Deacetylase (EC 3.5.1.25), encoded by ERR2230107.contigs.RAST.CDS.1760.
- D-Glucosamine 6-phosphate + H2O -> D-Fructose 6-phosphate + Ammonium in the cytosol. Glucosamine-6-Phosphate Deaminase (EC 3.5.99.6), encoded by ERR2230107.contigs.RAST.CDS.1761 or ERR2230107.contigs.RAST.CDS.2713.
- D-Fructose 6-phosphate + L-glutamine -> D-Glucosamine 6-phosphate + L-glutamate in the cytosol. Glutamine-Fructose-6-Phosphate Transaminase (EC 2.6.1.16), encoded by ERR2230107.contigs.RAST.CDS.457.
- N-Acetyl-D-glucosamine 1-phosphate + H+ + UTP -> Diphosphate + UDP-N-acetyl-alpha-D-glucosamine(2-) in the cytosol. UDP-N-Acetylglucosamine Diphosphorylase (EC 2.7.7.23), encoded by ERR2230107.contigs.RAST.CDS.556 and ERR2230107.contigs.RAST.CDS.556.
- UDP-N-acetyl-alpha-D-glucosamine(2-) <-> UDP-N-acetyl-D-mannosamine in the cytosol. UDP-N-acetylglucosamine 2-epimerase (EC 5.1.3.14), encoded by ERR2230107.contigs.RAST.CDS.3453.
- UDP-N-acetyl-D-mannosamine + Undecaprenyl diphospho N-acetyl-glucosamine <-> N-Acetyl-beta-D-mannosaminyl-1,4-N-acetyl-D- glucosaminyldiphosphoundecaprenol + H+ + UDP in the cytosol. beta-1,4-N-acetylmannosaminyltransferase (EC 2.4.1.187), encoded by ERR2230107.contigs.RAST.CDS.3441.
- H2O + 2 NAD+ + UDP-N-acetyl-D-mannosamine -> 3 H+ + 2 NADH + UDP-N-acetyl-D-mannosaminouronate in the cytosol. UDP-N-acetyl-D-mannosamine oxidoreductase (EC 1.1.1.336), encoded by ERR2230107.contigs.RAST.CDS.3454.
- H2O + UDP-N-acetyl-alpha-D-glucosamine(2-) <-> N-acetyl-D-mannosamine + H+ + UDP in the cytosol. UDP-N-acetyl-D-glucosamine 2-epimerase (Hydrolysis) (EC 3.2.1.183, 5.1.3.14, 5.1.3.7), encoded by ERR2230107.contigs.RAST.CDS.3453.
- UDP-N-acetyl-alpha-D-glucosamine(2-) <-> UDP-N-acetyl-D-galactosamine(2-) in the cytosol. UDP-N-Acetylglucosamine 4-Epimerase (EC 5.1.3.7), encoded by ERR2230107.contigs.RAST.CDS.3696 or ERR2230107.contigs.RAST.CDS.1703 or ERR2230107.contigs.RAST.CDS.3429 or ERR2230107.contigs.RAST.CDS.662 or ERR2230107.contigs.RAST.CDS.1606 or ERR2230107.contigs.RAST.CDS.1371 or ERR2230107.contigs.RAST.CDS.4091.
- Phosphoenolpyruvate + UDP-N-acetyl-alpha-D-glucosamine(2-) <-> phosphate + UDP-N-acetyl-3-O-(1-carboxyvinyl)-D-glucosamine in the cytosol. UDP-N-acetylglucosamine 1-carboxyvinyltransferase (EC 2.5.1.7), encoded by ERR2230107.contigs.RAST.CDS.3608 or ERR2230107.contigs.RAST.CDS.3571.